# Flagellar assembly - Paenibacillus taichungensis
KEGG pathway ptac02040
Organism: Paenibacillus taichungensis (Prokaryotes > Bacteria > Bacilli > Paenibacillus)
The steps and any description are KEGG's general ones. This genome's genes are matched to them by orthology.
Only part of this genome's gene assignments is listed here.
Class: Cellular Processes > Cell motility

Genes
flgB (ACJYJG_07765): flagellar basal-body rod protein FlgB [K02387]
flgB (ACJYJG_11585): flagellar basal-body rod protein FlgB [K02387]
flgC (ACJYJG_11590): flagellar basal-body rod protein FlgC [K02388]
flgK (ACJYJG_28250): flagellar hook-associated protein 1 [K02396]
flgM (ACJYJG_28260): negative regulator of flagellin synthesis FlgM [K02398]
flhA (ACJYJG_11700): flagellar biosynthesis protein FlhA [K02400]
flhB (ACJYJG_11695): flagellar biosynthesis protein FlhB [K02401]
fliD (ACJYJG_28215): flagellar hook-associated protein 2 [K02407]
fliE (ACJYJG_11595): flagellar hook-basal body complex protein FliE [K02408]
fliF (ACJYJG_11600): flagellar M-ring protein FliF [K02409]
fliI (ACJYJG_11615): flagellum-specific ATP synthase [K02412; EC 7.4.2.8]
fliM (ACJYJG_11660): flagellar motor switch protein FliM [K02416]
fliP (ACJYJG_11680): flagellar biosynthesis protein FliP [K02419]
fliQ (ACJYJG_11685): flagellar biosynthesis protein FliQ [K02420]
rpoD (ACJYJG_22425): RNA polymerase primary sigma factor [K03086]
rpoN (ACJYJG_06105): RNA polymerase sigma-54 factor [K03092]
